Organism: Coffea canephora
Source: MapMan bin assignment (PLAZA 5.0)

Component (2):
Cc06_g09220, Cc08_g07650

Topoisomerase component (1):
Cc03_g09640

MapMan bin: Chromatin organisation > post-translational histone modification > histone arginine methylation > TDRD3-TOP3B methyl-arginine reader complex
Identifier: 12.3.4.3
Parent bin: Chromatin organisation > post-translational histone modification > histone arginine methylation
Child terms with annotated genes: Chromatin organisation > post-translational histone modification > histone arginine methylation > TDRD3-TOP3B methyl-arginine reader complex > reader component TDRD3 (2); Chromatin organisation > post-translational histone modification > histone arginine methylation > TDRD3-TOP3B methyl-arginine reader complex > topoisomerase component TOP3b (1)
